L-kynurenine degradation in Sphaerisporangium album

Class: Amino-acid degradation. Proteins placed by automatic annotation (unreviewed entries).

Sub-pathway: L-alanine and anthranilate from L-kynurenine
Step 1 of 1: kynureninase (EC 3.7.1.3). Genes: kynU (DQ384_25200, A0A367FEF1)
  L-kynurenine + H2O = anthranilate + L-alanine + H(+) [RHEA:16813]
  3-hydroxy-L-kynurenine + H2O = 3-hydroxyanthranilate + L-alanine + H(+) [RHEA:25143]
